Organism: Izhakiella australiensis. Proteins placed by automatic annotation (unreviewed entries).

Member: phosphatidylglycerol--prolipoprotein diacylglyceryl transferase (EC 2.5.1.145). Genes: lgt (BTJ39_12945, A0A1S8YKY3)
  L-cysteinyl-[prolipoprotein] + a 1,2-diacyl-sn-glycero-3-phospho-(1'-sn-glycerol) = an S-1,2-diacyl-sn-glyceryl-L-cysteinyl-[prolipoprotein] + sn-glycerol 1-phosphate + H(+) [RHEA:56712]

Pathway: lipoprotein biosynthesis (diacylglyceryl transfer) (protein modification) in Izhakiella australiensis.
